alpha-Linolenic acid metabolism - Edwardsiella tarda
KEGG pathway etd00592
Organism: Edwardsiella tarda (Prokaryotes > Bacteria > Enterobacteria > Edwardsiella)
The steps and any description are KEGG's general ones. This genome's genes are matched to them by orthology.
Class: Metabolism > Lipid metabolism

Reactions:
  Phosphatidylcholine => (9Z,12Z,15Z)-Octadecatrienoic acid. Phosphatidylcholine + H2O <=> 1-Acyl-sn-glycero-3-phosphocholine + (9Z,12Z,15Z)-Octadecatrienoic acid (R07859, EC 3.1.1.4). Catalysed by phospholipase A1/A2: Phospholipase A1 precursor (ETAF_0102).
  Phosphatidylcholine => (9Z,12Z,15Z)-Octadecatrienoic acid. Phosphatidylcholine + H2O <=> 2-Acyl-sn-glycero-3-phosphocholine + (9Z,12Z,15Z)-Octadecatrienoic acid (R07860, EC 3.1.1.32). Catalysed by phospholipase A1/A2: Phospholipase A1 precursor.
